# Protein homeostasis > autophagy > nucleation complexes > regulatory kinase component VPS15

Organism: Arabidopsis thaliana
Source: MapMan bin assignment (MapMan store resource 532)

Genes assigned to this bin (1):
- VPS15 (protein kinase family protein / WD-40 repeat family protein)

Identifier: 19.3.2.4
Parent bin: Protein homeostasis > autophagy > nucleation complexes
